Organism: Ureibacillus terrenus. Proteins placed by automatic annotation (unreviewed entries).

Sub-pathway: FAD from FMN
Step 1 of 1: FAD synthase (EC 2.7.7.2). Genes: FKZ59_08380 (A0A540V1Z1)
  FMN + ATP + H(+) = FAD + diphosphate [RHEA:17237]
Step 1 of 1: FAD synthase (EC 2.7.7.2); riboflavin kinase (EC 2.7.1.26). Genes: ribF (FKZ59_04800, A0A540V670)
  FMN + ATP + H(+) = FAD + diphosphate [RHEA:17237]
  riboflavin + ATP = FMN + ADP + H(+) [RHEA:14357]

Pathway: FAD biosynthesis (cofactor biosynthesis) in Ureibacillus terrenus.
